Tricarboxylic acid cycle in Ceraceosorus guamensis

Class: Carbohydrate metabolism. Proteins placed by automatic annotation (unreviewed entries).

Sub-pathway: succinate from succinyl-CoA (ligase route)
Step 1 of 1: succinate--CoA ligase (ADP-forming) (EC 6.2.1.5). Genes: IE81DRAFT_293574 (A0A316VV59), IE81DRAFT_319503 (A0A316W8C6)
  succinate + ATP + CoA = succinyl-CoA + ADP + phosphate [RHEA:17661]

Sub-pathway: fumarate from succinate (eukaryal route)
Step 1 of 1: succinate dehydrogenase (EC 1.3.5.1). Genes: IE81DRAFT_324323 (A0A316VWL3), IE81DRAFT_323767 (A0A316VYY8)
  a quinone + succinate = fumarate + a quinol [RHEA:40523]
